Gluconeogenesis in Olleya Bg11-27

Genome GCF_002831645.1 (Bacteroidota); 3 of 6 orthologous groups present.

- PpsA, Phosphoenolpyruvate synthase/pyruvate phosphate dikinase (COG0574; EC 2.7.9.1;EC 2.7.9.2): CW732_RS10610 (WP_101018198.1, 638 aa), CW732_RS14495 (WP_101018917.1, 968 aa)
- PckA, Phosphoenolpyruvate carboxykinase, ATP-dependent (COG1866; EC 4.1.1.49): CW732_RS01485 (WP_101015496.1, 538 aa)
- Fbp, Fructose-1,6-bisphosphatase (COG0158; EC 3.1.3.11): CW732_RS04975 (WP_101016436.1, 335 aa)
Not found in this genome: PckG (COG1274), FbpC (COG3855), SuhB (COG0483)
